Pathway: Phenylalanine metabolism - Indicator indicator (greater honeyguide)
KEGG pathway iin00360
Organism: Indicator indicator (greater honeyguide) (Eukaryotes > Animals > Birds > other Telluraves)
Genes are placed on KEGG's reference pathway by orthology. The organism may not use every step.
Only part of this genome's gene assignments is listed here.
Class: Metabolism > Amino acid metabolism

Reactions:
Phenylpyruvate <=> L-Phenylalanine. L-Phenylalanine + 2-Oxoglutarate <=> Phenylpyruvate + L-Glutamate (R00694, EC 2.6.1.1, 2.6.1.5). Catalysed by tyrosine aminotransferase: TAT (128973318); aspartate aminotransferase, mitochondrial: GOT2 (128973301).
Phenylpyruvate <=> 2-Hydroxy-3-phenylpropenoate (R01378, EC 5.3.2.1). Catalysed by phenylpyruvate tautomerase: MIF (128975778).
L-Phenylalanine => Phenethylamine. L-Phenylalanine <=> Phenethylamine + CO2 (R00699, EC 4.1.1.28). Catalysed by aromatic-L-amino-acid/L-tryptophan decarboxylase: DDC (128967542).
Phenethylamine <=> Phenylacetaldehyde. Phenethylamine + Oxygen + H2O <=> Phenylacetaldehyde + Ammonia + Hydrogen peroxide (R02613, EC 1.4.3.21, 1.4.3.4). Catalysed by monoamine oxidase: 128968231, MAOB (128977756); primary-amine oxidase: 128978768.
